Organism: Hahella chejuensis KCTC 2396, genome GCF_000012985.1 (Gammaproteobacteria); 11 of 11 orthologous groups of one pathway present.

- IlvA, Threonine deaminase (COG1171; EC 4.3.1.19): HCH_RS04800 (WP_011395019.1, 505 aa), HCH_RS14310 (WP_011397015.1, 305 aa), HCH_RS20145 (WP_011398275.1, 330 aa), HCH_RS31190 (WP_011400581.1, 334 aa)
- IlvB, Acetolactate synthase large subunit (COG0028; EC 2.2.1.6): HCH_RS06290 (WP_011395335.1, 601 aa), HCH_RS09915 (WP_011396076.1, 555 aa), HCH_RS11620 (WP_011396434.1, 584 aa), HCH_RS19090 (WP_202945264.1, 595 aa), HCH_RS26595 (WP_011399625.1, 571 aa), HCH_RS27110 (WP_011399735.1, 825 aa), HCH_RS30950 (WP_011400526.1, 569 aa)
- IlvH, Acetolactate synthase small subunit (COG0440; EC 2.2.1.6): HCH_RS26590 (WP_011399624.1, 163 aa)
- IlvC, Ketol-acid reductoisomerase (COG0059; EC 1.1.1.86): HCH_RS26585 (WP_011399623.1, 338 aa)
- IlvD, Dihydroxyacid dehydratase (COG0129; EC 4.2.1.9): HCH_RS01970 (WP_011394420.1, 607 aa), HCH_RS26260 (WP_011399563.1, 614 aa)
- LeuA, Isopropylmalate synthase (COG0119; EC 2.3.3.13): HCH_RS17650 (WP_011397734.1, 313 aa), HCH_RS23100 (WP_011398891.1, 560 aa), HCH_RS26530 (WP_011399617.1, 514 aa)
- LeuC, 3-isopropylmalate dehydratase large subunit (COG0065; EC 4.2.1.33): HCH_RS11010 (WP_011396305.1, 471 aa)
- LeuD, 3-isopropylmalate dehydratase small subunit (COG0066; EC 4.2.1.33): HCH_RS11015 (WP_011396306.1, 215 aa)
- IlvE, Branched-chain amino acid aminotransferase (COG0115; EC 2.6.1.42): HCH_RS04715 (WP_011395002.1, 307 aa), HCH_RS09755 (WP_011396046.1, 274 aa), HCH_RS30860 (WP_011400507.1, 294 aa)
- AspB, Alanine aminotransferase (COG0436; EC 2.6.1.2): HCH_RS08055 (WP_085944409.1, 398 aa), HCH_RS10480 (WP_011396193.1, 404 aa), HCH_RS12610 (WP_011396640.1, 506 aa), HCH_RS22335 (WP_011398727.1, 394 aa), HCH_RS23605 (WP_011398994.1, 397 aa)
- TyrB, Aromatic amino acid transferase (COG1448; EC 2.6.1.57): HCH_RS12640 (WP_011396646.1, 394 aa)

Pathway or system: Isoleucine, leucine, valine biosynthesis.
